One subsystem of EMBL GEMs Paracoccus sphaerophysae HAMBI 3106, a genome-scale metabolic model of Paracoccus sphaerophysae HAMBI 3106: 24 reactions and 2 genes.
The model file names no subsystems; reactions are grouped by the subsystem or pathway that their identifiers have in BiGG, VMH, KEGG or MetaCyc, so a group may be only a fragment of its pathway.

1. 3 Hydroxyacyl ACPCoA Transacylase
   (R)-3-Hydroxydecanoyl-[acyl-carrier protein] + CoA <=> Acyl carrier protein + (R)-Hydroxydecanoyl-CoA  (cytosol)

2. 3 Hydroxyacyl ACPCoA Transacylase
   (R)-3-Hydroxydodecanoyl-[acyl-carrier protein] + CoA <=> Acyl carrier protein + (R)-3-Hydroxydodecanoyl-CoA  (cytosol)

3. 3 Hydroxyacyl ACPCoA Transacylase
   (R)-3-Hydroxytetradecanoyl-[acyl-carrier protein] + CoA <=> Acyl carrier protein + (R)-3-hydroxytetradecanoyl-coa  (cytosol)

4. 3 Hydroxyacyl ACPCoA Transacylase
   (R)-3-Hydroxyhexanoyl-[acyl-carrier protein] + CoA <=> Acyl carrier protein + (R)-Hydroxyhexanoyl-CoA  (cytosol)

5. 3 Hydroxyacyl ACPCoA Transacylase
   (R)-3-Hydroxyoctanoyl-[acyl-carrier protein] + CoA <=> Acyl carrier protein + (R)-Hydroxyoctanoyl-CoA  (cytosol)

6. PHAPC80
   (R)-Hydroxyoctanoyl-CoA + Medium-chain length Polyhydroxyalkanoate growing. => CoA + C8:0-Medium-chain length Polyhydroxyalkanoate.  (cytosol)
   Genes: WP_084115304.1

7. DPHAPC80
   CoA + C8:0-Medium-chain length Polyhydroxyalkanoate. => (R)-Hydroxyoctanoyl-CoA + Medium-chain length Polyhydroxyalkanoate growing.  (cytosol)

8. 3R  3 Hydroxyacyl CoANADP oxidoreductase, EC 1.1.1.36
   3-Oxooctanoyl-CoA + H+ + NADPH <=> NADP+ + (R)-Hydroxyoctanoyl-CoA  (cytosol)
   Genes: WP_036719749.1

9. PHAPC100
   (R)-Hydroxydecanoyl-CoA + Medium-chain length Polyhydroxyalkanoate growing. => CoA + C10:0-Medium-chain length Polyhydroxyalkanoate.  (cytosol)
   Genes: WP_084115304.1

10. DPHAPC100
   CoA + C10:0-Medium-chain length Polyhydroxyalkanoate. => (R)-Hydroxydecanoyl-CoA + Medium-chain length Polyhydroxyalkanoate growing.  (cytosol)

11. 3R  3 Hydroxyacyl CoANADP oxidoreductase, EC 1.1.1.36
   3-Oxodecanoyl-CoA + H+ + NADPH <=> NADP+ + (R)-Hydroxydecanoyl-CoA  (cytosol)
   Genes: WP_036719749.1

12. PHAPC120
   (R)-3-Hydroxydodecanoyl-CoA + Medium-chain length Polyhydroxyalkanoate growing. => CoA + C12:0-Medium-chain length Polyhydroxyalkanoate.  (cytosol)
   Genes: WP_084115304.1

13. DPHAPC120
   CoA + C12:0-Medium-chain length Polyhydroxyalkanoate. => (R)-3-Hydroxydodecanoyl-CoA + Medium-chain length Polyhydroxyalkanoate growing.  (cytosol)

14. R  Hydroxyacyl CoANADP oxidoreductase
   3-Oxododecanoyl-CoA + H+ + NADPH <=> NADP+ + (R)-3-Hydroxydodecanoyl-CoA  (cytosol)
   Genes: WP_036719749.1

15. PHAPC121
   (R)-Hydroxydodecanoyl-5-en-CoA + Medium-chain length Polyhydroxyalkanoate growing. => CoA + C12:1-Medium-chain length Polyhydroxyalkanoate.  (cytosol)
   Genes: WP_084115304.1

16. DPHAPC121
   CoA + C12:1-Medium-chain length Polyhydroxyalkanoate. => (R)-Hydroxydodecanoyl-5-en-CoA + Medium-chain length Polyhydroxyalkanoate growing.  (cytosol)

17. PHAPC140
   (R)-3-hydroxytetradecanoyl-coa + Medium-chain length Polyhydroxyalkanoate growing. => CoA + C14:0-Medium-chain length Polyhydroxyalkanoate.  (cytosol)
   Genes: WP_084115304.1

18. DPHAPC140
   CoA + C14:0-Medium-chain length Polyhydroxyalkanoate. => (R)-3-hydroxytetradecanoyl-coa + Medium-chain length Polyhydroxyalkanoate growing.  (cytosol)

19. 3R  3 Hydroxyacyl CoANADP oxidoreductase, EC 1.1.1.36
   3-Oxotetradecanoyl-CoA + H+ + NADPH <=> NADP+ + (R)-3-hydroxytetradecanoyl-coa  (cytosol)
   Genes: WP_036719749.1

20. PHAPC141
   (R)-3-hydroxy-cis-myristol-7-eoyl-CoA + Medium-chain length Polyhydroxyalkanoate growing. => CoA + C14:1-Medium-chain length Polyhydroxyalkanoate.  (cytosol)
   Genes: WP_084115304.1

21. DPHAPC141
   CoA + C14:1-Medium-chain length Polyhydroxyalkanoate. => (R)-3-hydroxy-cis-myristol-7-eoyl-CoA + Medium-chain length Polyhydroxyalkanoate growing.  (cytosol)

22. PHAPC60
   (R)-Hydroxyhexanoyl-CoA + Medium-chain length Polyhydroxyalkanoate growing. => CoA + C6:0-Medium-chain length Polyhydroxyalkanoate  (cytosol)
   Genes: WP_084115304.1

23. DPHAPC60
   CoA + C6:0-Medium-chain length Polyhydroxyalkanoate => (R)-Hydroxyhexanoyl-CoA + Medium-chain length Polyhydroxyalkanoate growing.  (cytosol)

24. 3R  3 Hydroxyacyl CoANADP oxidoreductase, EC 1.1.1.36
   3-Oxohexanoyl-CoA + H+ + NADPH <=> NADP+ + (R)-Hydroxyhexanoyl-CoA  (cytosol)
   Genes: WP_036719749.1

Subsystem: PHAs Metabolism